L-methionine biosynthesis via de novo pathway in Ahrensia marina

Class: Amino-acid biosynthesis. Proteins placed by automatic annotation (unreviewed entries).

Sub-pathway: L-homocysteine from O-succinyl-L-homoserine
Step 1 of 1. Genes: metZ (SU32_13235, A0A0M9GLJ5)
  O-succinyl-L-homoserine + hydrogen sulfide = L-homocysteine + succinate [RHEA:27826]

Sub-pathway: L-homoserine from L-aspartate
Step 1 of 3: aspartate kinase (EC 2.7.2.4). Genes: SU32_14755 (A0A0M9GL44)
  L-aspartate + ATP = 4-phospho-L-aspartate + ADP [RHEA:23776]
Step 2 of 3: aspartate-semialdehyde dehydrogenase (EC 1.2.1.11). Genes: asd (SU32_05220, A0A0M9GP72)
  L-aspartate 4-semialdehyde + phosphate + NADP(+) = 4-phospho-L-aspartate + NADPH + H(+) [RHEA:24284]

Sub-pathway: O-acetyl-L-homoserine from L-homoserine
Step 1 of 1: homoserine O-acetyltransferase (EC 2.3.1.31). Genes: metAA (SU32_11280, A0A0M9GLU7)
  L-homoserine + acetyl-CoA = O-acetyl-L-homoserine + CoA [RHEA:13701]

Not placed at a step:
Other members. Genes: SU32_07725 (A0A0M9GN86)
